Organism: Fibrella ES10-3-2-2, genome GCF_002108455.1 (Bacteroidota); 12 of 16 orthologous groups of one pathway present.

- GltA, Citrate synthase (COG0372; EC 2.3.3.16): A6C57_RS11805 (WP_085412313.1, 425 aa)
  oxaloacetate + acetyl-CoA + H2O = citrate + CoA + H(+)
- AcnA, Aconitase A (COG1048; EC 4.2.1.3): A6C57_RS18540 (WP_085413559.1, 755 aa)
  citrate = D-threo-isocitrate
- Icd, Isocitrate dehydrogenase (COG0538; EC 1.1.1.42): A6C57_RS00775 (WP_085410266.1, 405 aa)
  D-threo-isocitrate + NADP(+) = 2-oxoglutarate + CO2 + NADPH
- LeuB, Isocitrate dehydrogenase (COG0473; EC 1.1.1.42): A6C57_RS06840 (WP_085411415.1, 356 aa)
  D-threo-isocitrate + NADP(+) = 2-oxoglutarate + CO2 + NADPH
- SucA, 2-oxoglutarate dehydrogenase complex, dehydrogenase (E1) component (COG0567; EC 1.2.4.2): A6C57_RS04190 (WP_085410898.1, 925 aa)
  N(6)-[(R)-lipoyl]-L-lysyl-[protein] + 2-oxoglutarate + H(+) = N(6)-[(R)-S(8)-succinyldihydrolipoyl]-L-lysyl-[protein] + CO2
- SucD, Succinyl-CoA synthetase, alpha subunit (COG0074; EC 6.2.1.5): A6C57_RS16435 (WP_085413149.1, 291 aa)
  succinate + ATP + CoA = succinyl-CoA + ADP + phosphate
- SucC, Succinyl-CoA synthetase, beta subunit (COG0045; EC 6.2.1.5): A6C57_RS15690 (WP_085413011.1, 405 aa)
  succinate + ATP + CoA = succinyl-CoA + ADP + phosphate
- SdhA, Succinate dehydrogenase, flavoprotein subunit (COG1053; EC 1.3.5.1): A6C57_RS07190 (WP_085411476.1, 645 aa)
  a quinone + succinate = fumarate + a quinol
- SdhB/FrdB, Succinate dehydrogenase, Fe-S protein subunit (COG0479; EC 1.3.5.1): A6C57_RS07195 (WP_085411477.1, 250 aa)
  a quinone + succinate = fumarate + a quinol
- FumC, Fumarase hydratase, class II (COG0114; EC 4.2.1.2): A6C57_RS20990 (WP_085414059.1, 466 aa)
  (S)-malate = fumarate + H2O
- Mdh, Malate dehydrogenase (COG0039; EC 1.1.1.37): A6C57_RS03080 (WP_085410695.1, 309 aa)
  (S)-malate + NAD(+) = oxaloacetate + NADH + H(+)
- AllD, Malate dehydrogenase (COG2055; EC 1.1.1.37): A6C57_RS03200 (WP_085410716.1, 327 aa), A6C57_RS03495 (WP_085410770.1, 355 aa)
  (S)-malate + NAD(+) = oxaloacetate + NADH + H(+)
Not found in this genome: AcnB (COG1049), IcdM (COG2838), TtdA (COG1951), FumA (COG1838)

Pathway or system: TCA cycle.
